One subsystem of AGORA2 Rudanella lutea DSM 19387, a genome-scale metabolic model of Rudanella lutea DSM 19387, version 2.01: 12 reactions and 12 genes.

- ATP + Cobinamide + proton ⇌ Adenosyl cobinamide + triphosphate(5-) in the cytosol. Cobinamide adenyltransferase (EC 2.5.1.17), encoded by g.29244.CDS.1990.
- Adenosyl cobinamide + GTP → Adenosyl cobinamide phosphate + GDP + proton in the cytosol. Adenosyl cobinamide kinase (GTP) (EC 2.7.1.156), no gene assigned.
- Adenosyl cobinamide phosphate + GTP + proton → Adenosine-GDP-cobinamide + Diphosphate in the cytosol. Adenosyl cobinamide phosphate guanyltransferase (EC 2.7.1.156), no gene assigned.
- Adenosine-GDP-cobinamide + N1-(alpha-D-ribosyl)-5,6-dimethylbenzimidazole → Adenosylcobalamin + GMP + proton in the cytosol. Adenosylcobalamin 5-phosphate synthase (EC 3.1.3.73), encoded by 1089547.3.289_38.peg.
- 2 S-Adenosyl-L-methionine + Coproporphyrinogen III → 2 Carbon dioxide + 2 5-Deoxyadenosine + 2 L-methionine + Protoporphyrinogen IX in the cytosol. Oxygen Independent coproporphyrinogen-III oxidase (EC 1.3.99.22), encoded by g.29244.CDS.1267.
- 2 Cob(II)yrinate a,c diamide + Nicotinamide adenine dinucleotide - reduced → 2 Cob(I)yrinate a,c diamide + proton + Nicotinamide adenine dinucleotide in the cytosol. cob(II)yrinic acid a,c-diamide reductase (EC 1.16.8.1), encoded by 1089547.3.peg.1912.
- ATP + Cob(I)yrinate a,c diamide + proton → Adenosyl cobyrinate diamide + triphosphate(5-) in the cytosol. cob(I)yrinic acid a,c-diamide adenosyltransferase (EC 2.5.1.17), encoded by 1089547.3.1912_30.peg.
- N1-(5-Phospho-alpha-D-ribosyl)-5,6-dimethylbenzimidazole + Water → hydrogenphosphate + N1-(alpha-D-ribosyl)-5,6-dimethylbenzimidazole in the cytosol. alpha-ribazole 5-phosphate phosphatase (EC 3.1.3.-), encoded by g.29244.CDS.140.
- S-Adenosyl-L-methionine + Uroporphyrinogen III ⇌ S-Adenosyl-L-homocysteine + proton + Precorrin 1 in the cytosol. S adenosyl L methionine uroporphyrinogen III C methyltransferase, encoded by g.29244.CDS.4699 or g.29244.CDS.1174.
- S-Adenosyl-L-methionine + Precorrin 1 ⇌ S-Adenosyl-L-homocysteine + dihydrosirohydrochlorin in the cytosol. S adenosyl L methionine precorrin 1 C methyltransferase, encoded by g.29244.CDS.1174 or g.29244.CDS.4699.
- dihydrosirohydrochlorin + Nicotinamide adenine dinucleotide → proton + Nicotinamide adenine dinucleotide - reduced + sirohydrochlorin in the cytosol. sirohydrochlorin dehydrogenase (NAD) (EC 1.3.1.76, 2.1.1.107), encoded by 1089547.3.1441_2.peg or 1089547.3.4321_1.peg or 1089547.3.4377_2.peg.
- Fe2+ + sirohydrochlorin → 3 proton + Siroheme in the cytosol. sirohydrochlorin ferrochelatase (EC 2.1.1.107, 1.3.1.76, 4.99.1.4), encoded by g.29244.CDS.4262.

Genes: 1089547.3.289_38.peg, g.29244.CDS.1990, g.29244.CDS.1267, 1089547.3.1912_30.peg, 1089547.3.peg.1912, g.29244.CDS.1174, g.29244.CDS.4699, g.29244.CDS.140, 1089547.3.1441_2.peg, 1089547.3.4321_1.peg, 1089547.3.4377_2.peg, g.29244.CDS.4262

Subsystem: Vitamin B12 metabolism